Organism: Digitaria exilis
Source: MapMan bin assignment (PLAZA 5.0)

RRNA (53):
Dexi1A01G0001100 Dexi1A01G0001960 Dexi1A01G0006150 Dexi1A01G0019000 Dexi1A01G0030500 Dexi1B01G0001020 Dexi1B01G0017610 Dexi1B01G0026310 Dexi1B01G0029420 Dexi2A01G0001220 Dexi2A01G0019470 Dexi2A01G0027850 Dexi2A01G0035300 Dexi2A01G0035970 Dexi2B01G0001150 Dexi2B01G0018260 Dexi2B01G0034050 Dexi2B01G0034650 Dexi3A01G0006660 Dexi3A01G0019620 Dexi3B01G0006630 Dexi3B01G0020140 Dexi4A01G0004240 Dexi4B01G0006660 Dexi5A01G0003850
Dexi5A01G0011450 Dexi5A01G0030120 Dexi5A01G0030390 Dexi5B01G0011750 Dexi5B01G0016250 Dexi5B01G0030700 Dexi6A01G0006570 Dexi6A01G0019120 Dexi6B01G0006040 Dexi7A01G0003900 Dexi7A01G0009120 Dexi7B01G0004810 Dexi8A01G0013250 Dexi8B01G0011980 Dexi9A01G0002190 Dexi9A01G0012410 Dexi9A01G0021060 Dexi9A01G0035700 Dexi9A01G0035790 Dexi9A01G0041610 Dexi9B01G0001910 Dexi9B01G0020590 Dexi9B01G0034360 Dexi9B01G0034450 Dexi9B01G0040790
DexiUA01G0009120 DexiUA01G0022270 DexiUA01G0027640

Large ribosomal subunit (287):
Dexi1A01G0000490, Dexi1A01G0001120, Dexi1A01G0004950, Dexi1A01G0005450, Dexi1A01G0010340, Dexi1A01G0011100, Dexi1A01G0014560, Dexi1A01G0016300, Dexi1A01G0018990, Dexi1A01G0019880, Dexi1A01G0019890, Dexi1A01G0020260, Dexi1A01G0025830, Dexi1A01G0027080, Dexi1A01G0027140, Dexi1A01G0030230, Dexi1A01G0031190, Dexi1A01G0031220, Dexi1B01G0000380, Dexi1B01G0000870, Dexi1B01G0001220, Dexi1B01G0004800, Dexi1B01G0005170, Dexi1B01G0009730, Dexi1B01G0010490,
Dexi1B01G0013680, Dexi1B01G0015200, Dexi1B01G0018590, Dexi1B01G0018600, Dexi1B01G0018940, Dexi1B01G0024740, Dexi1B01G0028330, Dexi1B01G0028370, Dexi1B01G0029120, Dexi1B01G0030170, Dexi1B01G0030200, Dexi2A01G0000820, Dexi2A01G0004120, Dexi2A01G0004940, Dexi2A01G0008820, Dexi2A01G0010430, Dexi2A01G0011290, Dexi2A01G0012300, Dexi2A01G0015230, Dexi2A01G0017420, Dexi2A01G0022310, Dexi2A01G0022320, Dexi2A01G0022680, Dexi2A01G0023230, Dexi2A01G0026450,
Dexi2A01G0026900, Dexi2A01G0027710, Dexi2A01G0028380, Dexi2A01G0032360, Dexi2A01G0035660, Dexi2A01G0036610, Dexi2A01G0036720, Dexi2A01G0036750, Dexi2B01G0000780, Dexi2B01G0003890, Dexi2B01G0004100, Dexi2B01G0004390, Dexi2B01G0008020, Dexi2B01G0009770, Dexi2B01G0010640, Dexi2B01G0011520, Dexi2B01G0014230, Dexi2B01G0016400, Dexi2B01G0020770, Dexi2B01G0020780, Dexi2B01G0021240, Dexi2B01G0021880, Dexi2B01G0025080, Dexi2B01G0025540, Dexi2B01G0026300,
Dexi2B01G0027200, Dexi2B01G0031140, Dexi2B01G0034380, Dexi2B01G0035240, Dexi2B01G0035370, Dexi2B01G0035450, Dexi3A01G0000280, Dexi3A01G0002090, Dexi3A01G0004030, Dexi3A01G0011060, Dexi3A01G0012640, Dexi3A01G0012790, Dexi3A01G0015670, Dexi3A01G0016380, Dexi3A01G0016890, Dexi3A01G0017640, Dexi3A01G0018490, Dexi3A01G0019520, Dexi3A01G0019530, Dexi3A01G0020410, Dexi3A01G0021780, Dexi3A01G0022380, Dexi3A01G0026090, Dexi3A01G0026330, Dexi3A01G0026650,
Dexi3A01G0027610, Dexi3A01G0032990, Dexi3A01G0035680, Dexi3A01G0036090, Dexi3B01G0000280, Dexi3B01G0002100, Dexi3B01G0004040, Dexi3B01G0011190, Dexi3B01G0012140, Dexi3B01G0012820, Dexi3B01G0013080, Dexi3B01G0015930, Dexi3B01G0016670, Dexi3B01G0017310, Dexi3B01G0018060, Dexi3B01G0018960, Dexi3B01G0020050, Dexi3B01G0020060, Dexi3B01G0020930, Dexi3B01G0022380, Dexi3B01G0023100, Dexi3B01G0027080, Dexi3B01G0027580, Dexi3B01G0034410, Dexi3B01G0037560,
Dexi3B01G0038050, Dexi4A01G0002480, Dexi4A01G0006010, Dexi4A01G0006600, Dexi4A01G0006900, Dexi4A01G0012060, Dexi4A01G0015030, Dexi4A01G0022020, Dexi4A01G0022030, Dexi4B01G0001310, Dexi4B01G0004860, Dexi4B01G0006950, Dexi4B01G0007240, Dexi4B01G0012130, Dexi4B01G0015090, Dexi4B01G0021260, Dexi4B01G0021940, Dexi5A01G0001180, Dexi5A01G0002550, Dexi5A01G0004800, Dexi5A01G0005650, Dexi5A01G0007220, Dexi5A01G0012890, Dexi5A01G0014200, Dexi5A01G0022640,
Dexi5A01G0023340, Dexi5A01G0024700, Dexi5A01G0031180, Dexi5A01G0032110, Dexi5A01G0033180, Dexi5A01G0035340, Dexi5B01G0001260, Dexi5B01G0002610, Dexi5B01G0005400, Dexi5B01G0005530, Dexi5B01G0007650, Dexi5B01G0013140, Dexi5B01G0013560, Dexi5B01G0022860, Dexi5B01G0023640, Dexi5B01G0024930, Dexi5B01G0031430, Dexi5B01G0033360, Dexi5B01G0035340, Dexi6A01G0000700, Dexi6A01G0000720, Dexi6A01G0000760, Dexi6A01G0001740, Dexi6A01G0002730, Dexi6A01G0008470,
Dexi6A01G0010000, Dexi6A01G0013070, Dexi6A01G0014500, Dexi6A01G0017780, Dexi6A01G0017840, Dexi6A01G0018960, Dexi6A01G0019050, Dexi6A01G0019270, Dexi6A01G0019530, Dexi6A01G0020110, Dexi6A01G0020130, Dexi6A01G0021240, Dexi6A01G0021540, Dexi6A01G0021590, Dexi6B01G0000470, Dexi6B01G0001540, Dexi6B01G0002640, Dexi6B01G0004260, Dexi6B01G0007380, Dexi6B01G0008910, Dexi6B01G0011260, Dexi6B01G0012800, Dexi6B01G0016500, Dexi6B01G0017870, Dexi6B01G0017950,
Dexi6B01G0018280, Dexi6B01G0018530, Dexi6B01G0019160, Dexi6B01G0019180, Dexi6B01G0020210, Dexi6B01G0020550, Dexi6B01G0020610, Dexi7A01G0003710, Dexi7A01G0004150, Dexi7A01G0005790, Dexi7A01G0011590, Dexi7A01G0012570, Dexi7A01G0012580, Dexi7A01G0013030, Dexi7A01G0018120, Dexi7A01G0023650, Dexi7B01G0004620, Dexi7B01G0005120, Dexi7B01G0005880, Dexi7B01G0006720, Dexi7B01G0009680, Dexi7B01G0012320, Dexi7B01G0013320, Dexi7B01G0013330, Dexi7B01G0013830,
Dexi7B01G0018250, Dexi7B01G0018770, Dexi7B01G0024280, Dexi8A01G0000250, Dexi8A01G0002140, Dexi8A01G0004250, Dexi8A01G0008090, Dexi8B01G0000270, Dexi8B01G0001960, Dexi8B01G0003620, Dexi8B01G0007000, Dexi9A01G0002040, Dexi9A01G0004870, Dexi9A01G0005270, Dexi9A01G0008350, Dexi9A01G0008390, Dexi9A01G0015010, Dexi9A01G0019450, Dexi9A01G0019570, Dexi9A01G0020380, Dexi9A01G0021190, Dexi9A01G0021300, Dexi9A01G0021720, Dexi9A01G0032410, Dexi9A01G0035690,
Dexi9A01G0036170, Dexi9A01G0036180, Dexi9A01G0036280, Dexi9A01G0036810, Dexi9A01G0047560, Dexi9A01G0047730, Dexi9A01G0048590, Dexi9B01G0004640, Dexi9B01G0005060, Dexi9B01G0007910, Dexi9B01G0007950, Dexi9B01G0013560, Dexi9B01G0016000, Dexi9B01G0019020, Dexi9B01G0019410, Dexi9B01G0020720, Dexi9B01G0020790, Dexi9B01G0021170, Dexi9B01G0031150, Dexi9B01G0034350, Dexi9B01G0034900, Dexi9B01G0034910, Dexi9B01G0035010, Dexi9B01G0035510, Dexi9B01G0046900,
Dexi9B01G0047070, Dexi9B01G0048000, DexiUA01G0001830, DexiUA01G0002650, DexiUA01G0008680, DexiUA01G0013840, DexiUA01G0015910, DexiUA01G0015920, DexiUA01G0017440, DexiUA01G0019960, DexiUA01G0023450, DexiUA01G0025000

Small ribosomal subunit (219):
Dexi7B01G0022540, Dexi3A01G0018720, Dexi3A01G0017050, Dexi7B01G0015380, Dexi8A01G0002150, Dexi9A01G0045180, Dexi9B01G0012860, Dexi1A01G0026140, Dexi3A01G0006640, Dexi9B01G0031870, Dexi6B01G0001650, Dexi3B01G0011690, Dexi9B01G0011460, Dexi6A01G0004400, Dexi1B01G0029410, Dexi9A01G0004340, Dexi4B01G0002320, Dexi4B01G0020460, Dexi7B01G0003950, Dexi1B01G0016740, Dexi3A01G0011600, DexiUA01G0007990, Dexi8B01G0001280, Dexi9B01G0040140, Dexi2A01G0006750,
Dexi3B01G0006610, Dexi9A01G0023670, Dexi3A01G0030200, Dexi4A01G0002210, Dexi5A01G0030200, Dexi9B01G0023100, Dexi5A01G0039640, Dexi7A01G0021550, Dexi7A01G0005990, Dexi1B01G0025690, Dexi9B01G0013010, Dexi2A01G0004220, Dexi6A01G0021330, Dexi5B01G0031870, Dexi5B01G0000370, Dexi2A01G0006960, Dexi2B01G0003990, Dexi9B01G0034930, Dexi5A01G0029540, Dexi7A01G0018600, Dexi2B01G0025780, Dexi4B01G0009080, Dexi7A01G0014500, Dexi7B01G0023940, Dexi9A01G0024000,
Dexi7A01G0011720, Dexi9B01G0009360, Dexi1A01G0016020, Dexi7A01G0023300, Dexi7B01G0006870, Dexi2A01G0032930, Dexi2A01G0034290, Dexi9B01G0043340, Dexi1B01G0024980, Dexi2A01G0027110, Dexi5B01G0023970, Dexi1B01G0013220, Dexi3B01G0022120, Dexi3A01G0021940, Dexi9B01G0049160, Dexi1B01G0014890, Dexi3B01G0017510, Dexi3B01G0024010, Dexi9B01G0004830, Dexi2B01G0032380, Dexi8A01G0001390, Dexi7B01G0006120, Dexi4A01G0002790, Dexi9B01G0024150, Dexi3B01G0019950,
Dexi5A01G0023400, Dexi2B01G0033050, Dexi5B01G0039310, Dexi7B01G0012410, Dexi9A01G0003390, Dexi1B01G0014120, Dexi7B01G0017990, Dexi7A01G0005220, Dexi7A01G0017330, DexiUA01G0017880, Dexi9B01G0032840, Dexi9A01G0038370, Dexi9A01G0015620, Dexi9B01G0031060, Dexi7B01G0019350, Dexi1A01G0018940, Dexi2B01G0007030, Dexi3B01G0021520, Dexi9A01G0002120, Dexi4A01G0018690, Dexi3B01G0022590, Dexi9B01G0045370, Dexi4B01G0018350, Dexi6B01G0001620, Dexi4B01G0003010,
Dexi9A01G0015470, DexiUA01G0017680, Dexi5A01G0025530, Dexi2A01G0006740, Dexi3A01G0023350, Dexi3B01G0031340, Dexi9A01G0046070, Dexi7A01G0006510, Dexi6B01G0004060, Dexi9A01G0041030, Dexi9A01G0046950, Dexi2B01G0006240, Dexi9B01G0015720, Dexi9A01G0036200, Dexi2B01G0004690, Dexi9B01G0005240, Dexi2B01G0012550, Dexi1A01G0014010, Dexi5A01G0031700, Dexi7B01G0004310, Dexi4A01G0015170, Dexi5A01G0010620, Dexi9A01G0005080, Dexi8B01G0012840, Dexi2B01G0032760,
Dexi9B01G0001840, Dexi1B01G0019030, Dexi3A01G0001390, Dexi2A01G0033650, DexiUA01G0010630, Dexi3B01G0019170, Dexi9B01G0040430, Dexi6B01G0018520, DexiUA01G0018320, DexiUA01G0009160, Dexi5A01G0000390, Dexi9B01G0003190, Dexi8A01G0014090, Dexi1B01G0016910, Dexi2A01G0012350, Dexi2A01G0010510, Dexi9A01G0012680, Dexi2B01G0007170, Dexi3A01G0002100, Dexi2A01G0005200, Dexi1A01G0018040, Dexi3A01G0019450, Dexi9A01G0034040, Dexi6A01G0006030, Dexi9B01G0045590,
Dexi9B01G0033200, Dexi7A01G0003140, Dexi3B01G0002110, Dexi9B01G0004040, Dexi2A01G0007720, Dexi2B01G0032050, Dexi9A01G0016800, Dexi4B01G0001190, Dexi7B01G0007440, Dexi4A01G0009870, DexiUA01G0009680, Dexi2B01G0009860, Dexi2A01G0013360, Dexi4B01G0010220, Dexi3B01G0001510, Dexi1A01G0009960, Dexi2B01G0031030, Dexi2A01G0034010, Dexi6B01G0020300, Dexi3A01G0003980, Dexi1A01G0026840, Dexi4A01G0008770, Dexi2A01G0007860, Dexi5B01G0029680, Dexi9B01G0044430,
Dexi9A01G0033090, Dexi9A01G0044060, Dexi9A01G0036010, Dexi2B01G0006450, Dexi7B01G0017320, Dexi2B01G0011570, Dexi2A01G0032190, Dexi2B01G0000370, Dexi2A01G0033230, Dexi4B01G0015240, Dexi8B01G0001970, DexiUA01G0023230, Dexi3A01G0021530, Dexi4B01G0005550, Dexi9A01G0041250, Dexi5A01G0034850, Dexi3A01G0021020, Dexi4A01G0021020, Dexi3B01G0031460, Dexi2A01G0000390, Dexi9B01G0034680, Dexi9A01G0005460, Dexi1B01G0017550, Dexi6A01G0001860, Dexi5B01G0030520,
Dexi9A01G0009720, Dexi1A01G0017890, Dexi5B01G0010870, Dexi9A01G0032300, Dexi9A01G0003730, Dexi9B01G0003480, Dexi9A01G0034450, Dexi1B01G0009480, Dexi4A01G0001070, Dexi9B01G0046220, Dexi1A01G0020350, Dexi5B01G0025790, Dexi3B01G0003990, Dexi7A01G0016870, Dexi1A01G0015110, Dexi2A01G0034340, Dexi5B01G0001590, Dexi3A01G0030140, Dexi9B01G0037310

Assembly (4):
Dexi2A01G0013010, Dexi2B01G0012150, DexiUA01G0007270, DexiUA01G0007310

MapMan bin: Protein biosynthesis > ribosome biogenesis
Identifier: 17.1
Parent bin: Protein biosynthesis
Child terms with annotated genes: Protein biosynthesis > ribosome biogenesis > rRNA biosynthesis (53); Protein biosynthesis > ribosome biogenesis > large ribosomal subunit (LSU) (287); Protein biosynthesis > ribosome biogenesis > small ribosomal subunit (SSU) (219); Protein biosynthesis > ribosome biogenesis > ribosome assembly (4)
